Organism: Saccharopolyspora hordei. Proteins placed by automatic annotation (unreviewed entries).

Sub-pathway: acetyl-CoA from acetate
Step 1 of 2: acetate kinase (EC 2.7.2.1). Genes: ackA (HNR68_004332, A0A853ALR6)
  acetate + ATP = acetyl phosphate + ADP [RHEA:11352]

Pathway: acetyl-CoA biosynthesis (metabolic intermediate biosynthesis) in Saccharopolyspora hordei.
